# Protein translocation > nucleus > nucleocytoplasmic transport > nuclear pore complex (NPC) > outer ring > scaffold nucleoporin (NUP133)

Organism: Trochodendron aralioides
Source: MapMan bin assignment (PLAZA 5.0)

Genes assigned to this bin (1):
- TAR626G1898

Identifier: 23.5.1.1.1.3
Parent bin: Protein translocation > nucleus > nucleocytoplasmic transport > nuclear pore complex (NPC) > outer ring
